Organism: Rodentibacter ratti. Proteins placed by automatic annotation (unreviewed entries).

Sub-pathway: glutaryl-CoA from L-lysine
Step 6 of 6: dihydrolipoyllysine-residue succinyltransferase (EC 2.3.1.61). Genes: BKG92_03010 (A0A1V3L0L8)
  N(6)-[(R)-dihydrolipoyl]-L-lysyl-[protein] + succinyl-CoA = N(6)-[(R)-S(8)-succinyldihydrolipoyl]-L-lysyl-[protein] + CoA [RHEA:15213]

Pathway: L-lysine degradation via saccharopine pathway (amino-acid degradation) in Rodentibacter ratti.
